DTTP biosynthesis in Psychrobacter pasteurii

Class: Pyrimidine metabolism. Proteins placed by automatic annotation (unreviewed entries).

Member: thymidylate synthase (EC 2.1.1.45). Genes: thyA (A1019T_01359, A0A1R4EFW3)
  dUMP + (6R)-5,10-methylene-5,6,7,8-tetrahydrofolate = 7,8-dihydrofolate + dTMP [RHEA:12104]
